Organism: Galleria mellonella. Proteins placed by automatic annotation (unreviewed entries).

Member: aldose 1-epimerase (EC 5.1.3.3). Genes: LOC113522739 (A0A6J1X8Y7)
  alpha-D-glucose = beta-D-glucose [RHEA:10264]
  alpha-D-galactose = beta-D-galactose [RHEA:28675]
Member: hexokinase (EC 2.7.1.1); glucokinase (EC 2.7.1.2). Genes: LOC113519388 (A0A6J1WW59)
  D-glucose + ATP = D-glucose 6-phosphate + ADP + H(+) [RHEA:17825]
  a D-hexose + ATP = a D-hexose 6-phosphate + ADP + H(+) [RHEA:22740]
Member: hexokinase (EC 2.7.1.1); glucokinase (EC 2.7.1.2). Genes: LOC113509732 (A0A6J1W853)
  D-glucose + ATP = D-glucose 6-phosphate + ADP + H(+) [RHEA:17825]
  a D-hexose + ATP = a D-hexose 6-phosphate + ADP + H(+) [RHEA:22740]
  D-fructose + ATP = D-fructose 6-phosphate + ADP + H(+) [RHEA:16125]

Pathway: hexose metabolism (carbohydrate metabolism) in Galleria mellonella.
